A KEGG organism pathway
Organism: Prevotella jejuni (Prokaryotes > Bacteria > Bacteroidota > Prevotella)
The steps and any description are KEGG's general ones. This genome's genes are matched to them by orthology.

[Reaction sequence 1]
Step 1: D-Fructose 6-phosphate <=> D-Mannose 6-phosphate. D-Mannose 6-phosphate <=> D-Fructose 6-phosphate (R00772, EC 5.3.1.8). Catalysed by mannose-6-phosphate isomerase: CRM71_02280.
Step 2: D-Mannose 6-phosphate <=> D-Mannose 1-phosphate (R01818, EC 5.4.2.8). Catalysed by phosphomannomutase: glmM (CRM71_05285).
Step 3: D-Mannose 1-phosphate => GDP-mannose. GTP + D-Mannose 1-phosphate <=> Diphosphate + GDP-mannose (R00885, EC 2.7.7.13). Catalysed by mannose-1-phosphate guanylyltransferase: CRM71_07415, CRM71_11225.

[Reaction sequence 2]
Step 1: GDP-mannose => GDP-4-dehydro-6-deoxy-D-mannose. GDP-mannose <=> GDP-4-dehydro-6-deoxy-D-mannose + H2O (R00888, EC 4.2.1.47). Catalysed by GDPmannose 4,6-dehydratase: gmd (CRM71_10140).
Step 2: GDP-4-dehydro-6-deoxy-D-mannose => GDP-L-fucose. GDP-L-fucose + NADP+ <=> GDP-4-dehydro-6-deoxy-D-mannose + NADPH + H+ (R05692, EC 1.1.1.271). Catalysed by GDP-L-fucose synthase: CRM71_10135.

[Further reactions]
- D-Fructose => D-Fructose 6-phosphate. ATP + D-Fructose <=> ADP + D-Fructose 6-phosphate (R00760, EC 2.7.1.4). Catalysed by fructokinase: CRM71_00420, CRM71_00540.
- D-Fructose 6-phosphate => D-Fructose 1,6-bisphosphate. ATP + D-Fructose 6-phosphate <=> ADP + D-Fructose 1,6-bisphosphate (R00756, EC 2.7.1.11). Catalysed by 6-phosphofructokinase 1: pfkA (CRM71_13800).
- D-Fructose 1,6-bisphosphate => D-Fructose 6-phosphate. D-Fructose 1,6-bisphosphate + H2O <=> D-Fructose 6-phosphate + Orthophosphate (R00762, EC 3.1.3.11). Catalysed by fructose-1,6-bisphosphatase III: CRM71_15390.
- D-Fructose 6-phosphate <=> D-Fructose 1,6-bisphosphate. Diphosphate + D-Fructose 6-phosphate <=> Orthophosphate + D-Fructose 1,6-bisphosphate (R00764, EC 2.7.1.90). Catalysed by diphosphate-dependent phosphofructokinase: CRM71_10095.
- D-Fructose 1,6-bisphosphate <=> D-Glyceraldehyde 3-phosphate. D-Fructose 1,6-bisphosphate <=> Glycerone phosphate + D-Glyceraldehyde 3-phosphate (R01068, EC 4.1.2.13). Catalysed by fructose-bisphosphate aldolase, class II: fba (CRM71_02050).
- D-Fructose 1-phosphate <=> Glycerone phosphate + D-Glyceraldehyde (R02568, EC 4.1.2.13). Catalysed by fructose-bisphosphate aldolase, class II: fba.
- 1,4-beta-D-Mannan => D-Mannose. 1,4-beta-D-Mannan + (n-1) H2O <=> n D-Mannose (R01332, EC 3.2.1.78). Catalysed by mannan endo-1,4-beta-mannosidase: CRM71_02275.
- Fructan => D-Fructose. Fructan(n+1) + H2O <=> D-Fructose + Fructan(n) (R00879, EC 3.2.1.80). Catalysed by fructan beta-fructosidase: CRM71_00500, CRM71_00530.
- D-Allose 6-phosphate <=> D-Allulose 6-phosphate (R09030, EC 5.3.1.6). Catalysed by ribose 5-phosphate isomerase B: rpiB (CRM71_12825).

This pathway is Fructose and mannose metabolism - Prevotella jejuni.
KEGG pathway pje00051
Class: Metabolism > Carbohydrate metabolism

[Modules complete in this genome]
- GDP-L-Fuc biosynthesis, GDP-Man => GDP-L-Fuc (M01016)
- GDP-Man biosynthesis, Fru-6P => GDP-Man (M01000)
